Peptidoglycan biosynthesis in Chryseobacterium oleae

Class: Cell wall biogenesis. Proteins placed by automatic annotation (unreviewed entries).

Member: D-alanine--D-alanine ligase (EC 6.3.2.4). Genes: ddl (SAMN05421594_4484, A0A1I5CF19)
  2 D-alanine + ATP = D-alanyl-D-alanine + ADP + phosphate + H(+) [RHEA:11224]
Member: UDP-N-acetylmuramate dehydrogenase (EC 1.3.1.98). Genes: murB (SAMN05421594_1360, A0A1I4WLN0)
  UDP-N-acetyl-alpha-D-muramate + NADP(+) = UDP-N-acetyl-3-O-(1-carboxyvinyl)-alpha-D-glucosamine + NADPH + H(+) [RHEA:12248]
Member: glutamate racemase (EC 5.1.1.3). Genes: murI (SAMN05421594_4479, A0A1I5CEA0)
  L-glutamate = D-glutamate [RHEA:12813]
Member: UDP-N-acetylmuramoyl-L-alanine--D-glutamate ligase (EC 6.3.2.9). Genes: murD (SAMN05421594_4655, A0A1I5CSY8)
  UDP-N-acetyl-alpha-D-muramoyl-L-alanine + D-glutamate + ATP = UDP-N-acetyl-alpha-D-muramoyl-L-alanyl-D-glutamate + ADP + phosphate + H(+) [RHEA:16429]
Member: UDP-N-acetylglucosamine 1-carboxyvinyltransferase (EC 2.5.1.7). Genes: murA (SAMN05421594_1344, A0A1I4WKV7)
  phosphoenolpyruvate + UDP-N-acetyl-alpha-D-glucosamine = UDP-N-acetyl-3-O-(1-carboxyvinyl)-alpha-D-glucosamine + phosphate [RHEA:18681]
Member: UDP-N-acetylmuramate--L-alanine ligase (EC 6.3.2.8). Genes: murC (SAMN05421594_4652, A0A1I5CSN9)
  UDP-N-acetyl-alpha-D-muramate + L-alanine + ATP = UDP-N-acetyl-alpha-D-muramoyl-L-alanine + ADP + phosphate + H(+) [RHEA:23372]
Member: UDP-N-acetylmuramoyl-L-alanyl-D-glutamate--2,6-diaminopimelate ligase (EC 6.3.2.13). Genes: murE (SAMN05421594_4658, A0A1I5CSY0)
  UDP-N-acetyl-alpha-D-muramoyl-L-alanyl-D-glutamate + meso-2,6-diaminopimelate + ATP = UDP-N-acetyl-alpha-D-muramoyl-L-alanyl-gamma-D-glutamyl-meso-2,6-diaminopimelate + ADP + phosphate + H(+) [RHEA:23676]
Member: peptidoglycan glycosyltransferase (EC 2.4.99.28). Genes: mtgA (SAMN05421594_0468, A0A1I4VPA8)
  [GlcNAc-(1->4)-Mur2Ac(oyl-L-Ala-gamma-D-Glu-L-Lys-D-Ala-D-Ala)](n)-di-trans,octa-cis-undecaprenyl diphosphate + beta-D-GlcNAc-(1->4)-Mur2Ac(oyl-L-Ala-gamma-D-Glu-L-Lys-D-Ala-D-Ala)-di-trans,octa-cis-undecaprenyl diphosphate = [GlcNAc-(1->4)-Mur2Ac(oyl-L-Ala-gamma-D-Glu-L-Lys-D-Ala-D-Ala)](n+1)-di-trans,octa-cis-undecaprenyl diphosphate + di-trans,octa-cis-undecaprenyl diphosphate + H(+) [RHEA:23708]
Member: UDP-N-acetylmuramoyl-tripeptide--D-alanyl-D-alanine ligase (EC 6.3.2.10). Genes: murF (SAMN05421594_0805, A0A1I4W1D4)
  D-alanyl-D-alanine + UDP-N-acetyl-alpha-D-muramoyl-L-alanyl-gamma-D-glutamyl-meso-2,6-diaminopimelate + ATP = UDP-N-acetyl-alpha-D-muramoyl-L-alanyl-gamma-D-glutamyl-meso-2,6-diaminopimeloyl-D-alanyl-D-alanine + ADP + phosphate + H(+) [RHEA:28374]
Member: phospho-N-acetylmuramoyl-pentapeptide-transferase (EC 2.7.8.13). Genes: mraY (SAMN05421594_4656, A0A1I5CT17)
  UDP-N-acetyl-alpha-D-muramoyl-L-alanyl-gamma-D-glutamyl-meso-2,6-diaminopimeloyl-D-alanyl-D-alanine + di-trans,octa-cis-undecaprenyl phosphate = di-trans,octa-cis-undecaprenyl diphospho-N-acetyl-alpha-D-muramoyl-L-alanyl-D-glutamyl-meso-2,6-diaminopimeloyl-D-alanyl-D-alanine + UMP [RHEA:28386]
Member: undecaprenyldiphospho-muramoylpentapeptide beta-N-acetylglucosaminyltransferase (EC 2.4.1.227). Genes: murG (SAMN05421594_4653, A0A1I5CT35)
  di-trans,octa-cis-undecaprenyl diphospho-N-acetyl-alpha-D-muramoyl-L-alanyl-D-glutamyl-meso-2,6-diaminopimeloyl-D-alanyl-D-alanine + UDP-N-acetyl-alpha-D-glucosamine = di-trans,octa-cis-undecaprenyl diphospho-[N-acetyl-alpha-D-glucosaminyl-(1->4)]-N-acetyl-alpha-D-muramoyl-L-alanyl-D-glutamyl-meso-2,6-diaminopimeloyl-D-alanyl-D-alanine + UDP + H(+) [RHEA:31227]
Other members. Genes: SAMN05421594_1729 (A0A1I4XCK7)
